Oxidoreductases: acting on the CH-CH group of donors (EC 1.3) in the metabolic network rhea_YEAST of Saccharomyces cerevisiae (strain ATCC 204508 / S288c) (Baker's yeast)

- very-long-chain enoyl-CoA reductase: eicosanoyl-CoA + NADP(+) <=> NADPH + (2E)-eicosenoyl-CoA + H(+) [generic compartment 1]. Genes: TSC13. EC 1.3.1.93
- very-long-chain enoyl-CoA reductase: tetracosanoyl-CoA + NADP(+) <=> NADPH + (2E)-tetracosenoyl-CoA + H(+) [generic compartment 1]. Genes: TSC13. EC 1.3.1.93
- fumarate reductase (NADH): NADH + H(+) + fumarate <=> NAD(+) + succinate [generic compartment 1]. Genes: FRD1 or OSM1. EC 1.3.1.6
- prephenate dehydrogenase (NADP(+)): NADP(+) + prephenate <=> NADPH + CO2 + 3-(4-hydroxyphenyl)pyruvate [generic compartment 1]. Genes: TYR1. EC 1.3.1.13
- very-long-chain enoyl-CoA reductase: NADP(+) + docosanoyl-CoA <=> NADPH + H(+) + (2E)-docosenoyl-CoA [generic compartment 1]. Genes: TSC13. EC 1.3.1.93
- Delta(14)-sterol reductase: NADP(+) + 4,4-dimethyl-5alpha-cholesta-8,24-dien-3beta-ol <=> NADPH + H(+) + 4,4-dimethyl-5alpha-cholesta-8,14,24-trien-3beta-ol [generic compartment 1]. Genes: ERG24. EC 1.3.1.70
- enoyl-[acyl-carrier-protein] reductase: hexanoyl-CoA + NADP(+) <=> (2E)-hexenoyl-CoA + NADPH + H(+) [generic compartment 1]. Genes: ETR1. EC 1.3.1.104
- enoyl-[acyl-carrier-protein] reductase (NADH): a (2E)-enoyl-[ACP] + NADH <=> a 2,3-saturated acyl-[ACP] + NAD(+) [generic compartment 1]. Genes: FAS1. EC 1.3.1.9
- very-long-chain enoyl-CoA reductase: NADP(+) + a very-long-chain 2,3-saturated fatty acyl-CoA <=> NADPH + a very-long-chain (2E)-enoyl-CoA [generic compartment 1]. Genes: TSC13. EC 1.3.1.93
- enoyl-[acyl-carrier-protein] reductase: a (2E)-enoyl-[ACP] + NADPH <=> a 2,3-saturated acyl-[ACP] + NADP(+) [generic compartment 1]. Genes: ETR1. EC 1.3.1.104
- acyl-CoA oxidase: a (2E)-enoyl-CoA + H2O2 <=> a 2,3-saturated acyl-CoA + O2 [generic compartment 1]. Genes: POX1. EC 1.3.3.6
- succinate dehydrogenase: succinate + a quinone <=> a quinol + fumarate [generic compartment 1]. Genes: SDH1 or SDH2 or J1194. EC 1.3.5.1
- 2,4-dienoyl-CoA reductase [(3E)-enoyl-CoA-producing]: NADP(+) + a 4,5-saturated-(3E)-enoyl-CoA <=> NADPH + a (2E,4E)-dienoyl-CoA [generic compartment 1]. Genes: SPS19. EC 1.3.1.124
- tRNA-dihydrouridine(20) synthase [NAD(P)(+)]: uridine(20) in tRNA + NADPH <=> 5,6-dihydrouridine(20) in tRNA + NADP(+) [generic compartment 1]. Genes: SMM1. EC 1.3.1.91
- tRNA-dihydrouridine(20) synthase [NAD(P)(+)]: uridine(20) in tRNA + NADH <=> 5,6-dihydrouridine(20) in tRNA + NAD(+) [generic compartment 1]. Genes: SMM1. EC 1.3.1.91
- tRNA-dihydrouridine(20a/20b) synthase [NAD(P)(+)]: uridine(20a) in tRNA + NADPH <=> 5,6-dihydrouridine(20a) in tRNA + NADP(+) [generic compartment 1]. Genes: DUS4. EC 1.3.1.90
- tRNA-dihydrouridine(20a/20b) synthase [NAD(P)(+)]: uridine(20a) in tRNA + NADH <=> 5,6-dihydrouridine(20a) in tRNA + NAD(+) [generic compartment 1]. Genes: DUS4. EC 1.3.1.90
- tRNA-dihydrouridine(20a/20b) synthase [NAD(P)(+)]: uridine(20b) in tRNA + NADH <=> 5,6-dihydrouridine(20b) in tRNA + NAD(+) [generic compartment 1]. Genes: DUS4. EC 1.3.1.90
- tRNA-dihydrouridine(20a/20b) synthase [NAD(P)(+)]: uridine(20b) in tRNA + NADPH <=> 5,6-dihydrouridine(20b) in tRNA + NADP(+) [generic compartment 1]. Genes: DUS4. EC 1.3.1.90
- tRNA-dihydrouridine(47) synthase [NAD(P)(+)]: 5,6-dihydrouridine(47) in tRNA + NADP(+) <=> uridine(47) in tRNA + NADPH [generic compartment 1]. Genes: DUS3. EC 1.3.1.89
- tRNA-dihydrouridine(47) synthase [NAD(P)(+)]: 5,6-dihydrouridine(47) in tRNA + NAD(+) <=> uridine(47) in tRNA + NADH [generic compartment 1]. Genes: DUS3. EC 1.3.1.89
- tRNA-dihydrouridine(16/17) synthase [NAD(P)(+)]: 5,6-dihydrouridine(17) in tRNA + NADP(+) <=> uridine(17) in tRNA + NADPH [generic compartment 1]. Genes: DUS1. EC 1.3.1.88
- tRNA-dihydrouridine(16/17) synthase [NAD(P)(+)]: 5,6-dihydrouridine(17) in tRNA + NAD(+) <=> uridine(17) in tRNA + NADH [generic compartment 1]. Genes: DUS1. EC 1.3.1.88
- tRNA-dihydrouridine(16/17) synthase [NAD(P)(+)]: 5,6-dihydrouridine(16) in tRNA + NADP(+) <=> uridine(16) in tRNA + NADPH [generic compartment 1]. Genes: DUS1. EC 1.3.1.88
- tRNA-dihydrouridine(16/17) synthase [NAD(P)(+)]: 5,6-dihydrouridine(16) in tRNA + NAD(+) <=> uridine(16) in tRNA + NADH [generic compartment 1]. Genes: DUS1. EC 1.3.1.88
- very-long-chain enoyl-CoA reductase: (2E)-hexacosenoyl-CoA + NADPH + H(+) <=> hexacosanoyl-CoA + NADP(+) [generic compartment 1]. Genes: TSC13. EC 1.3.1.93
- very-long-chain enoyl-CoA reductase: octadecanoyl-CoA + NADP(+) <=> (2E)-octadecenoyl-CoA + NADPH + H(+) [generic compartment 1]. Genes: TSC13. EC 1.3.1.93
- 2,4-dienoyl-CoA reductase [(3E)-enoyl-CoA-producing]: a (2E,4Z)-dienoyl-CoA + NADPH <=> NADP(+) + a 4,5-saturated-(3E)-enoyl-CoA [generic compartment 1]. Genes: SPS19. EC 1.3.1.124
- protoporphyrinogen oxidase: protoporphyrin IX + 3 H2O2 <=> protoporphyrinogen IX + 3 O2 [generic compartment 1]. Genes: HEM14. EC 1.3.3.4
- precorrin-2 dehydrogenase: NADH + 2 H(+) + sirohydrochlorin <=> NAD(+) + precorrin-2 [generic compartment 1]. Genes: MET8. EC 1.3.1.76
- polyprenal reductase: NADP(+) + a di-trans,poly-cis-dolichal <=> NADPH + a di-trans,poly-cis-polyprenal [generic compartment 1]. Genes: DFG10. EC 1.3.1.94
- Delta(24(24(1)))-sterol reductase: ergosta-5,7,22,24(28)-tetraen-3beta-ol + NADPH + H(+) <=> NADP(+) + ergosterol [generic compartment 1]. Genes: ERG4. EC 1.3.1.71
- coproporphyrinogen oxidase: 2 CO2 + protoporphyrinogen IX + 2 H2O <=> 2 H(+) + O2 + coproporphyrinogen III [generic compartment 1]. Genes: HEM13. EC 1.3.3.3
- dihydroorotate oxidase (fumarate): (S)-dihydroorotate + fumarate <=> orotate + succinate [generic compartment 1]. Genes: URA1. EC 1.3.98.1
